KBase model GCF_000969885.1: genome-scale metabolic model of Methanosarcina thermophila TM-1

The model has 737 reactions, 744 metabolites and 396 genes. Metabolites by compartment: cytosol 693, extracellular space 51.
The model file names no subsystems; reactions are grouped by the subsystem or pathway that their identifiers have in BiGG, VMH, KEGG or MetaCyc, so a group may be only a fragment of its pathway.

Subsystems (reactions, genes):
- Reactions with no subsystem: 154, 86
- Exchange and demand reactions: 53, 0
- Transport: 39, 19
- Purine metabolism: 29, 21
- Porphyrin and chlorophyll metabolism: 28, 15
- Pyrimidine metabolism: 26, 21
- Glycerophospholipid metabolism: 24, 4
- Phenylalanine, tyrosine and tryptophan biosynthesis: 19, 18
- Lipopolysaccharide biosynthesis: 18, 0
- Arginine and proline metabolism: 17, 12
- Fatty acid biosynthesis: 15, 6
- Glycolysis / Gluconeogenesis: 14, 15
- Cysteine and methionine metabolism: 13, 14
- Glycine, serine and threonine metabolism: 12, 13
- Methane metabolism: 12, 25
- Histidine metabolism: 11, 10
- Ubiquinone and other terpenoid-quinone biosynthesis: 11, 4
- Pantothenate and CoA biosynthesis: 10, 6
- Terpenoid backbone biosynthesis: 10, 4
- Folate biosynthesis: 10, 2
- Lipopolysaccharide Biosynthesis / Recycling: 10, 0
- Riboflavin metabolism: 9, 5
- Nicotinate and nicotinamide metabolism: 9, 8
- Alanine, aspartate and glutamate metabolism: 9, 15
- Valine, leucine and isoleucine biosynthesis: 9, 9
- Inorganic Ion Transport and Metabolism: 7, 12
- Streptomycin biosynthesis: 6, 7
- Thiamine metabolism: 6, 5
- One carbon pool by folate: 6, 3
- Citrate cycle (TCA cycle): 6, 6
- Amino sugar and nucleotide sugar metabolism: 6, 4
- Oxidative Phosphorylation: 5, 5
- Lysine biosynthesis: 5, 1
- Peptidoglycan biosynthesis: 5, 2
- Vitamin B6 metabolism: 4, 4
- Transport, Inner Membrane: 4, 2
- Glyoxylate and dicarboxylate metabolism: 4, 8
- Pyruvate metabolism: 4, 4
- Pentose phosphate pathway: 4, 4
- Cofactor and Prosthetic Group Biosynthesis: 4, 6
- Fructose and mannose metabolism: 3, 3
- Glycerolipid metabolism: 3, 3
- Transport, Vacuolar: 3, 3
- Inositol phosphate metabolism: 3, 2
- Valine, leucine and isoleucine degradation: 3, 1
- Propanoate metabolism: 3, 3
- beta-Alanine metabolism: 3, 1
- D-Glutamine and D-glutamate metabolism: 3, 0
- Fatty Acid Degradation: 3, 0
- Transport, extracellular: 2, 1
- Taurine and hypotaurine metabolism: 2, 2
- superpathway of chorismate metabolism: 2, 1
- Galactose metabolism: 2, 3
- Citric Acid Cycle: 2, 2
- Glutathione metabolism: 2, 3
- adenosylcobalamin biosynthesis II (aerobic): 2, 1
- aerobic respiration I (cytochrome c): 2, 3
- long-chain fatty acid activation: 2, 3
- D-Alanine metabolism: 2, 0
- Caffeine metabolism: 2, 0
- Lipid A-core biosynthesis (E. coli K-12): 2, 0
- (aminomethyl)phosphonate degradation: 1, 2
- Cysteine Metabolism: 1, 1
- Purine and Pyrimidine Biosynthesis: 1, 2
- Peptidoglycan Metabolism: 1, 2
- Synthesis and degradation of ketone bodies: 1, 1
- Pentose and glucuronate interconversions: 1, 1
- superoxide radicals degradation: 1, 1
- Lysine degradation: 1, 0
- Nitrogen metabolism: 1, 1
- Oxidoreduction of electron transfer metabolites: 1, 8
- Starch and sucrose metabolism: 1, 2
- rubber biosynthesis: 1, 1
- ATP biosynthesis: 1, 1
- Butanoate metabolism: 1, 3
- Benzoate degradation: 1, 4
- Central Metabolism: 1, 2
- Carbon fixation pathways in prokaryotes: 1, 2
- Channel-type facilitator: 1, 2
- Nucleotide Metabolism: 1, 1
- arsenic detoxification (mammals): 1, 1
- superpathway of histidine, purine, and pyrimidine biosynthesis: 1, 2
- pyruvate fermentation to ethanol II: 1, 1
- Fatty acid activation: 1, 3
- Phenylalanine metabolism: 1, 2
- Fatty acid synthesis: 1, 0
- Toluene degradation: 1, 0
- L-leucine degradation I: 1, 0
- Carbon fixation in photosynthetic organisms: 1, 0
- Cell Envelope Biosynthesis: 1, 0
- Redox Metabolism: 1, 0
- Teichoic acid biosynthesis: 1, 0
- L-isoleucine degradation I: 1, 0
- Valine, leucine, and isoleucine metabolism: 1, 0
- L-lysine biosynthesis I: 1, 0
- superpathway of phospholipid biosynthesis I (bacteria): 1, 0
- Threonine and Lysine Metabolism: 1, 0
- Fatty Acid Metabolism: 1, 0
- Sulfur metabolism: 1, 0
- superpathway of (Kdo)2-lipid A biosynthesis: 1, 0

Biomass reaction GramNegativeBiomass auto biomass: 35.5403 H2O + 40.1102 ATP + 0.00309647 NAD + 0.00309647 NADP + 0.00309647 CoA + 0.00309647 FAD + 0.00309647 Pyridoxal phosphate + 0.00309647 S-Adenosyl-L-methionine + 0.219088 L-Glutamate + 0.00309647 Heme + 0.00309647 Mn2+ + 0.50987 Glycine + 0.00309647 Zn2+ + 0.427934 L-Alanine + 0.135407 GTP + 0.285438 L-Lysine + 0.200831 L-Aspartate + 0.00309647 GSH + 0.00309647 Sulfate + 0.246697 L-Arginine + 0.0841036 CTP + 0.219088 L-Glutamine + 0.179456 L-Serine + 0.00309647 TPP + 0.00309647 Cu2+ + 0.127801 L-Methionine + 0.0908319 UTP + 0.00309647 Ca2+ + 0.0472019 L-Tryptophan + 0.154519 L-Phenylalanine + 0.120677 L-Tyrosine + 0.0761465 L-Cysteine + 0.00309647 Tetrahydrofolate + 0.00309647 Cl- + 0.375389 L-Leucine + 0.018842 dATP + 0.00309647 Putrescine + 0.0792636 L-Histidine + 0.184355 L-Proline + 0.200831 L-Asparagine + 0.00309647 Co2+ + 0.352233 L-Valine + 0.211073 L-Threonine + 0.00309647 Calomide + 0.00309647 10-Formyltetrahydrofolate + 0.00309647 K+ + 0.00309647 Riboflavin + 0.0132022 dGTP + 0.00309647 Mg + 0.00309647 Spermidine + 0.241799 L-Isoleucine + 0.00309647 5-Methyltetrahydrofolate + 0.0132022 dCTP + 0.018842 TTP + 0.00309647 Siroheme + 0.0250106 Bactoprenyl diphosphate + 0.00309647 Fe2+ + 0.00309647 fe3 + 0.00309647 ACP + 0.00309647 2-Demethylmenaquinone 8 + 0.0250106 core oligosaccharide lipid A + 0.00309647 Menaquinone 8 + 0.010648 phosphatidylethanolamine dioctadecanoyl + 0.010648 Phosphatidylglycerol dioctadecanoyl + 0.00309647 Ubiquinone-8 + 0.0250106 Peptidoglycan polymer (n subunits) + 0.010648 Diisoheptadecanoylphosphatidylethanolamine + 0.010648 Dianteisoheptadecanoylphosphatidylethanolamine + 0.010648 Diisoheptadecanoylphosphatidylglycerol + 0.010648 Dianteisoheptadecanoylphosphatidylglycerol + 0.010648 Stearoylcardiolipin (B. subtilis) + 0.010648 Isoheptadecanoylcardiolipin (B. subtilis) + 0.010648 Anteisoheptadecanoylcardiolipin (B. subtilis) + Protein biosynthesis + DNA replication + RNA transcription => 40 ADP + 39.9969 Phosphate + 0.484607 PPi + 40 H+ + 0.00309647 Dimethylbenzimidazole + 0.00309647 Cobinamide + Biomass + 0.00309647 apo-ACP + 0.0250106 Peptidoglycan polymer (n-1 subunits)